A KEGG organism pathway
Organism: Pseudescherichia vulneris (Prokaryotes > Bacteria > Enterobacteria > Pseudescherichia)
The steps and any description are KEGG's general ones. This genome's genes are matched to them by orthology.

Reaction sequence 1
(1) L-Glutamate => gamma-L-Glutamyl-L-cysteine. ATP + L-Glutamate + L-Cysteine <=> ADP + Orthophosphate + gamma-L-Glutamyl-L-cysteine (R00894, EC 6.3.2.2). Catalysed by glutamate---cysteine ligase: gshA (LMA04_16910); glutamate---cysteine ligase / carboxylate-amine ligase: LMA04_06725.
(2) gamma-L-Glutamyl-L-cysteine => Glutathione. ATP + gamma-L-Glutamyl-L-cysteine + Glycine <=> ADP + Orthophosphate + Glutathione (R00497, EC 6.3.2.3). Catalysed by glutathione synthase: gshB (LMA04_15635).

Further reactions
  5-Oxoproline => L-Glutamate. ATP + 5-Oxoproline + 2 H2O <=> ADP + Orthophosphate + L-Glutamate (R00251, EC 3.5.2.9). Catalysed by 5-oxoprolinase (ATP-hydrolysing) subunit A: pxpA (LMA04_06120); 5-oxoprolinase (ATP-hydrolysing) subunit B: pxpB (LMA04_06130); 5-oxoprolinase (ATP-hydrolysing) subunit C: LMA04_06125.
  NADPH + Glutathione disulfide => NADP+ + Glutathione. 2 Glutathione + NADP+ <=> Glutathione disulfide + NADPH + H+ (R00115, EC 1.8.1.7). Catalysed by glutathione reductase (NADPH): gorA (LMA04_11395).
  Glutathione => Glutathione disulfide. Hydrogen peroxide + 2 Glutathione <=> Glutathione disulfide + 2 H2O (R00274, EC 1.11.1.9). Catalysed by glutathione peroxidase: LMA04_01970, LMA04_03605.
  Glutathione => Cys-Gly + L-Glutamate. Glutathione + H2O <=> Cys-Gly + L-Glutamate (R00494, EC 3.4.19.13). Catalysed by gamma-glutamyltranspeptidase / glutathione hydrolase: ggt (LMA04_11135).
  Cys-Gly => Glycine + L-Cysteine. Cys-Gly + H2O <=> L-Cysteine + Glycine (R00899, EC 3.4.11.1, 3.4.11.2, 3.4.11.23, 3.4.13.-). Catalysed by leucyl aminopeptidase: pepA (LMA04_14980); aminopeptidase N: pepN (LMA04_04980); dipeptidase D: pepD (LMA04_07985); PepB aminopeptidase: pepB (LMA04_17600).
  Glutathione + L-Amino acid => (5-L-Glutamyl)-L-amino acid + Cys-Gly. Glutathione + L-Amino acid <=> Cys-Gly + (5-L-Glutamyl)-L-amino acid (R01262, EC 2.3.2.2). Catalysed by gamma-glutamyltranspeptidase / glutathione hydrolase: ggt.
  RX + Glutathione => R-S-Glutathione. RX + Glutathione <=> Halide + R-S-Glutathione (R03522, EC 2.5.1.18). Catalysed by glutathione S-transferase: LMA04_05395, LMA04_14060, yfcF (LMA04_18930).
  R-S-Glutathione => R-S-Cysteinylglycine + L-Glutamate. R-S-Glutathione + H2O <=> R-S-Cysteinylglycine + L-Glutamate (R03916, EC 2.3.2.2). Catalysed by gamma-glutamyltranspeptidase / glutathione hydrolase: ggt.
  R-S-Cysteinylglycine => S-Substituted L-cysteine + Glycine. R-S-Cysteinylglycine + H2O <=> S-Substituted L-cysteine + Glycine (R04951, EC 3.4.11.1, 3.4.11.2, 3.4.11.23, 3.4.13.-). Catalysed by leucyl aminopeptidase: pepA; aminopeptidase N: pepN; dipeptidase D: pepD; PepB aminopeptidase: pepB.
  Glutathione <=> Cys-Gly + 5-Oxoproline (R11861, EC 4.3.2.7). Catalysed by glutathione-specific gamma-glutamylcyclotransferase: LMA04_01000.
  NADP+ => NADPH. Isocitrate + NADP+ <=> 2-Oxoglutarate + CO2 + NADPH + H+ (R00267, EC 1.1.1.42). Catalysed by isocitrate dehydrogenase: icd (LMA04_03945).
  NADP+ => NADPH. 6-Phospho-D-gluconate + NADP+ <=> D-Ribulose 5-phosphate + CO2 + NADPH + H+ (R01528, EC 1.1.1.44). Catalysed by 6-phosphogluconate dehydrogenase: gndA (LMA04_19895).
  NADP+ => NADPH. beta-D-Glucose 6-phosphate + NADP+ <=> D-Glucono-1,5-lactone 6-phosphate + NADPH + H+ (R02736, EC 1.1.1.363, 1.1.1.49). Catalysed by glucose-6-phosphate 1-dehydrogenase: zwf (LMA04_00165).
  L-Ornithine => Putrescine. L-Ornithine <=> Putrescine + CO2 (R00670, EC 4.1.1.17). Catalysed by ornithine decarboxylase: speF (LMA04_06185), LMA04_08800.
  Putrescine => Spermidine. S-Adenosylmethioninamine + Putrescine <=> 5'-Methylthioadenosine + Spermidine (R01920, EC 2.5.1.16). Catalysed by spermidine synthase: speE (LMA04_08435).
  Cadaverine => Aminopropylcadaverine. S-Adenosylmethioninamine + Cadaverine <=> 5'-Methylthioadenosine + Aminopropylcadaverine (R08359, EC 2.5.1.16). Catalysed by spermidine synthase: speE.

Compounds on the reference map, across all species
NADPH; NADP+; Acetyl-CoA; L-Glutamate; Glycine; Glutathione; Ascorbate; L-Ornithine; L-Cysteine; Glutathione disulfide; Putrescine; L-Amino acid; Spermidine; gamma-L-Glutamyl-L-cysteine; Spermine; RX; Cys-Gly; Cadaverine; 5-Oxoproline; Trypanothione; R-S-Glutathione; Trypanothione disulfide; Bis-gamma-glutamylcystine; (5-L-Glutamyl)-L-amino acid; Dehydroascorbate; S-Substituted L-cysteine; S-Substituted N-acetyl-L-cysteine; R-S-Cysteinylglycine; Glutathionylspermidine; Glutathionylspermine; Bis(glutathionyl)spermine; Bis(glutathionyl)spermine disulfide; Aminopropylcadaverine; Glutathionylaminopropylcadaverine; Homotrypanothione; Homotrypanothione disulfide; Tryparedoxin; Tryparedoxin disulfide

Name of this pathway: Glutathione metabolism - Pseudescherichia vulneris
KEGG pathway pvj00480
Class: Metabolism > Metabolism of other amino acids

Modules complete in this genome
  Glutathione biosynthesis, glutamate => glutathione (M00118)

Related pathways
  Arginine biosynthesis; Alanine, aspartate and glutamate metabolism; Cysteine and methionine metabolism; Taurine and hypotaurine metabolism; Cyanoamino acid metabolism
